Cysteine Metabolism in Salibacterium halotolerans S7
Subsystem of EMBL GEMs Salibacterium halotolerans S7, a genome-scale metabolic model of Salibacterium halotolerans S7. It holds 12 reactions and 16 genes.
The model file names no subsystems; reactions are grouped by the subsystem or pathway that their identifiers have in BiGG, VMH, KEGG or MetaCyc, so a group may be only a fragment of its pathway.

1. Alanyl aminopeptidase (cys-gly) (AMPTASECG), EC 3.4.13.18
   Cys-Gly + H2O -> L-Cysteine + Glycine  (cytosol)
   Genes: WP_093335429.1 or WP_093338236.1

2. Cysteine synthase  Thiosulfate (AHSERL4), EC 2.5.1.47, 2.5.1.49, 4.2.99.8
   O-Acetyl-L-serine + Reduced thioredoxin + Thiosulfate <-> Acetate + L-Cysteine + H+ + Sulfite + Oxidized thioredoxin  (cytosol)
   Genes: WP_093338678.1

3. Cysteine Desulfhydrase (CYSDS), EC 4.4.1.8
   L-Cysteine + H2O -> Hydrogen sulfide + Ammonium + Pyruvate  (cytosol)
   Genes: WP_093335567.1 or WP_093335816.1

4. Cysteine synthase (CYSS), EC 2.5.1.65
   O-Acetyl-L-serine + Hydrogen sulfide -> Acetate + L-Cysteine + H+  (cytosol)
   Genes: WP_093335263.1 or WP_093336388.1

5. Cysteine desulfurase (CYSDSF)
   L-Cysteine -> L-Alanine + Sulfur  (cytosol)
   Genes: WP_093338236.1

6. Cysteine synthase (CYSS_2), EC 2.5.1.47, 2.5.1.65
   O-Acetyl-L-serine + Hydrogen sulfide -> Acetate + L-Cysteine  (cytosol)
   Genes: WP_093338678.1

7. Sulfate adenyltransferase (SADT2), EC 2.7.7.4
   ATP + GTP + H2O + Sulfate -> Adenosine 5'-phosphosulfate + GDP + Phosphate + Diphosphate  (cytosol)
   Genes: WP_093338602.1

8. Adenylyl-sulfate kinase (ADSK), EC 2.7.1.25
   Adenosine 5'-phosphosulfate + ATP -> ADP + H+ + 3'-Phosphoadenylyl sulfate  (cytosol)
   Genes: WP_093336498.1

9. Phosphoadenylyl-sulfate reductase (thioredoxin) (PAPSR), EC 1.8.4.8
   3'-Phosphoadenylyl sulfate + Reduced thioredoxin -> 2 H+ + Adenosine 3',5'-bisphosphate + Sulfite + Oxidized thioredoxin  (cytosol)
   Genes: WP_090928224.1 or WP_093336501.1

10. 3',5'-bisphosphate nucleotidase (BPNT), EC 3.1.3.7
   H2O + Adenosine 3',5'-bisphosphate -> AMP + Phosphate  (cytosol)
   Genes: WP_093334787.1

11. Serine O-acetyltransferase (SERAT), EC 2.3.1.30
   Acetyl-CoA + L-Serine <-> O-Acetyl-L-serine + CoA  (cytosol)
   Genes: WP_093337288.1 or WP_093338663.1

12. O-acetyl-L-serine sulfhydrylase (SLCYSS), EC 2.5.1.47
   O-Acetyl-L-serine + Thiosulfate -> Acetate + S-Sulfo-L-cysteine  (cytosol)
   Genes: WP_093335033.1 or WP_093335928.1 or WP_093338678.1